Fatty acid biosynthesis in Neogobius melanostomus

Class: Lipid metabolism. Proteins placed by automatic annotation (unreviewed entries).

Member: very-long-chain 3-oxoacyl-CoA synthase (EC 2.3.1.199). Genes: ELOVL4 (A0A8C6SX84)
  a very-long-chain acyl-CoA + malonyl-CoA + H(+) = a very-long-chain 3-oxoacyl-CoA + CO2 + CoA [RHEA:32727]
Member: very-long-chain 3-oxoacyl-CoA synthase (EC 2.3.1.199). Genes: ELOVL6 (A0A8C6WP10)
  a very-long-chain acyl-CoA + malonyl-CoA + H(+) = a very-long-chain 3-oxoacyl-CoA + CO2 + CoA [RHEA:32727]
  hexadecanoyl-CoA + malonyl-CoA + H(+) = 3-oxooctadecanoyl-CoA + CO2 + CoA [RHEA:35315]
  (9Z,12Z)-octadecadienoyl-CoA + malonyl-CoA + H(+) = (11Z,14Z)-3-oxoicosa-11,14-dienoyl-CoA + CO2 + CoA [RHEA:36503]
  (9Z,12Z,15Z)-octadecatrienoyl-CoA + malonyl-CoA + H(+) = (11Z,14Z,17Z)-3-oxoeicosatrienoyl-CoA + CO2 + CoA [RHEA:36523]
  (9Z)-octadecenoyl-CoA + malonyl-CoA + H(+) = 3-oxo-(11Z)-eicosenoyl-CoA + CO2 + CoA [RHEA:36511]
  (9Z)-hexadecenoyl-CoA + malonyl-CoA + H(+) = 3-oxo-(11Z)-octadecenoyl-CoA + CO2 + CoA [RHEA:39675]
  tetradecanoyl-CoA + malonyl-CoA + H(+) = 3-oxohexadecanoyl-CoA + CO2 + CoA [RHEA:39167]
  dodecanoyl-CoA + malonyl-CoA + H(+) = 3-oxotetradecanoyl-CoA + CO2 + CoA [RHEA:60140]
Member: very-long-chain 3-oxoacyl-CoA synthase (EC 2.3.1.199). Genes: ELOVL6 (A0A8C6TG56)
  a very-long-chain acyl-CoA + malonyl-CoA + H(+) = a very-long-chain 3-oxoacyl-CoA + CO2 + CoA [RHEA:32727]
  hexadecanoyl-CoA + malonyl-CoA + H(+) = 3-oxooctadecanoyl-CoA + CO2 + CoA [RHEA:35315]
  (9Z)-octadecenoyl-CoA + malonyl-CoA + H(+) = 3-oxo-(11Z)-eicosenoyl-CoA + CO2 + CoA [RHEA:36511]
  (9Z,12Z)-octadecadienoyl-CoA + malonyl-CoA + H(+) = (11Z,14Z)-3-oxoicosa-11,14-dienoyl-CoA + CO2 + CoA [RHEA:36503]
  (9Z,12Z,15Z)-octadecatrienoyl-CoA + malonyl-CoA + H(+) = (11Z,14Z,17Z)-3-oxoeicosatrienoyl-CoA + CO2 + CoA [RHEA:36523]
  (9Z)-hexadecenoyl-CoA + malonyl-CoA + H(+) = 3-oxo-(11Z)-octadecenoyl-CoA + CO2 + CoA [RHEA:39675]
  dodecanoyl-CoA + malonyl-CoA + H(+) = 3-oxotetradecanoyl-CoA + CO2 + CoA [RHEA:60140]
  tetradecanoyl-CoA + malonyl-CoA + H(+) = 3-oxohexadecanoyl-CoA + CO2 + CoA [RHEA:39167]
Member: [acyl-carrier-protein] S-malonyltransferase (EC 2.3.1.39). Genes: ENSNMLG00000021302.1 (A0A8C6UAF5)
  holo-[ACP] + malonyl-CoA = malonyl-[ACP] + CoA [RHEA:41792]
Member: very-long-chain (3R)-3-hydroxyacyl-CoA dehydratase (EC 4.2.1.134). Genes: ENSNMLG00000004024.1 (A0A8C6SET9), ENSNMLG00000007720.1 (A0A8C6SSZ4), ENSNMLG00000010314.1 (A0A8C6T371), ENSNMLG00000022547.1 (A0A8C6UN63), ENSNMLG00000026239.1 (A0A8C6UXQ1)
  a very-long-chain (3R)-3-hydroxyacyl-CoA = a very-long-chain (2E)-enoyl-CoA + H2O [RHEA:45812]
  (3R)-hydroxyhexadecanoyl-CoA = (2E)-hexadecenoyl-CoA + H2O [RHEA:39159]
